# LPERR09G14740 targets

Organism: Leersia perrieri
Source: PlantRegMap
Method: promoter scan with the factor's binding motif, no further support

Genes with the motif in their promoter (226):
LPERR07G14910 LPERR01G22880 LPERR10G09030 LPERR11G04800 LPERR01G29190 LPERR07G06660 LPERR04G12280 LPERR07G20640 LPERR03G01390 LPERR07G01700 LPERR07G19980 LPERR08G05110 LPERR05G00320 LPERR11G16910 LPERR05G22420 LPERR07G10650 LPERR01G15330 LPERR03G33230 LPERR02G23750 LPERR03G00400 LPERR03G16140 LPERR10G07160 LPERR01G02040 LPERR01G00570 LPERR05G11820
LPERR06G03520 LPERR03G27490 LPERR11G10100 LPERR10G08150 LPERR02G28650 LPERR07G22960 LPERR06G01130 LPERR09G11680 LPERR07G04700 LPERR12G11590 LPERR09G15830 LPERR12G00830 LPERR11G15630 LPERR07G16210 LPERR07G01330 LPERR08G06130 LPERR02G13370 LPERR10G03860 LPERR01G22150 LPERR06G23820 LPERR12G10850 LPERR07G13500 LPERR05G18310 LPERR12G03420 LPERR02G14040
LPERR02G04820 LPERR06G00920 LPERR07G16780 LPERR01G29280 LPERR01G10220 LPERR07G14890 LPERR08G09820 LPERR07G07480 LPERR06G00180 LPERR05G09540 LPERR02G20670 LPERR08G16780 LPERR04G24610 LPERR12G09110 EPlLPEG00000001457 LPERR05G17860 LPERR12G08790 LPERR12G00560 LPERR06G09370 LPERR07G15390 LPERR02G27410 LPERR04G05390 LPERR02G07370 LPERR10G10520 LPERR10G03130
LPERR03G03590 LPERR06G23570 LPERR05G00570 LPERR10G02960 LPERR12G06590 LPERR09G15810 LPERR06G13840 LPERR02G07410 LPERR01G04590 LPERR02G24210 LPERR01G01200 LPERR11G17120 LPERR01G14110 LPERR10G03120 EPlLPEG00000001103 LPERR03G04760 LPERR02G10880 LPERR07G04240 LPERR04G00360 LPERR07G08490 LPERR01G29600 LPERR09G13950 LPERR04G11200 LPERR07G18720 LPERR01G14020
LPERR08G10520 LPERR02G16450 LPERR04G01900 LPERR11G05380 LPERR03G08590 LPERR07G03390 LPERR08G10960 LPERR04G02360 LPERR01G12510 LPERR04G20380 LPERR11G12920 LPERR01G34400 LPERR08G08200 LPERR09G11420 LPERR07G00650 LPERR01G17910 LPERR11G06710 LPERR04G01610 LPERR07G08010 LPERR10G02790 LPERR10G15060 LPERR09G04570 LPERR04G23600 LPERR02G03250 LPERR02G09040
LPERR05G14370 LPERR07G10870 LPERR05G21400 LPERR04G21580 LPERR05G21880 LPERR09G01550 LPERR02G14400 LPERR11G17930 LPERR08G05570 LPERR01G15140 LPERR01G29020 LPERR01G08530 LPERR02G09030 LPERR07G18560 LPERR07G22100 LPERR02G14510 EPlLPEG00000001466 LPERR03G02410 LPERR06G19030 LPERR06G09790 LPERR01G37400 LPERR01G29840 LPERR08G09780 LPERR02G02800 LPERR09G15560
LPERR12G15980 LPERR05G03370 LPERR01G16780 LPERR01G11040 LPERR02G02600 LPERR10G14870 LPERR09G03310 LPERR07G09430 LPERR09G04210 LPERR02G16560 LPERR05G22620 LPERR03G34510 LPERR03G13580 LPERR01G29580 LPERR02G18570 LPERR11G16850 LPERR03G06070 LPERR12G09610 LPERR08G20410 LPERR05G04720 LPERR12G08380 LPERR07G21190 LPERR01G14300 LPERR11G10610 LPERR10G03100
LPERR01G04150 LPERR02G31790 LPERR09G14670 LPERR10G04480 LPERR01G03510 LPERR03G14240 LPERR04G10530 LPERR01G08460 LPERR02G07360 LPERR03G13570 LPERR02G18260 LPERR08G16550 LPERR10G06080 LPERR11G19650 LPERR03G19560 LPERR04G02740 LPERR09G01370 LPERR06G12180 LPERR01G12810 LPERR10G04600 LPERR09G06190 LPERR08G17290 LPERR05G09480 LPERR03G21300 LPERR05G09350
LPERR08G01190 LPERR12G11770 LPERR12G00020 LPERR01G09630 LPERR02G26390 LPERR06G02910 LPERR06G14800 LPERR02G31870 LPERR07G06630 LPERR02G17970 LPERR04G14280 LPERR09G15550 LPERR02G27400 LPERR04G01280 LPERR02G16340 LPERR07G10200 LPERR05G10560 EPlLPEG00000001974 EPlLPEG00000001014 LPERR07G01200 LPERR01G07920 LPERR02G05030 LPERR06G12750 LPERR01G19990 LPERR09G12060
LPERR01G07970
